Pathway: Glycolysis / Gluconeogenesis - Gloeobacter morelensis
KEGG pathway gml00010
Organism: Gloeobacter morelensis (Prokaryotes > Bacteria > Cyanobacteriota > Gloeobacter)
Genes are placed on KEGG's reference pathway by orthology. The organism may not use every step.
Class: Metabolism > Carbohydrate metabolism

## Glycolysis, core module involving three-carbon compounds (module M00002, complete in this genome)
1. Glycerone phosphate <=> D-Glyceraldehyde 3-phosphate. D-Glyceraldehyde 3-phosphate <=> Glycerone phosphate (R01015, EC 5.3.1.1). Catalysed by triosephosphate isomerase (TIM): ISF26_11025.
2. D-Glyceraldehyde 3-phosphate <=> 3-Phospho-D-glyceroyl phosphate. D-Glyceraldehyde 3-phosphate + Orthophosphate + NAD+ <=> 3-Phospho-D-glyceroyl phosphate + NADH + H+ (R01061, EC 1.2.1.12, 1.2.1.59). Catalysed by glyceraldehyde 3-phosphate dehydrogenase (phosphorylating): gap (ISF26_12670); glyceraldehyde-3-phosphate dehydrogenase (NAD(P)+) (phosphorylating): ISF26_16420. Alternatively: D-Glyceraldehyde 3-phosphate + Orthophosphate + NADP+ <=> 3-Phospho-D-glyceroyl phosphate + NADPH + H+ (R01063, EC 1.2.1.59). Catalysed by glyceraldehyde-3-phosphate dehydrogenase (NAD(P)+) (phosphorylating): ISF26_16420.
3. 3-Phospho-D-glyceroyl phosphate <=> 3-Phospho-D-glycerate. ATP + 3-Phospho-D-glycerate <=> ADP + 3-Phospho-D-glyceroyl phosphate (R01512, EC 2.7.2.3). Catalysed by phosphoglycerate kinase: ISF26_22690.
4. 3-Phospho-D-glycerate <=> 2-Phospho-D-glycerate. 2-Phospho-D-glycerate <=> 3-Phospho-D-glycerate (R01518, EC 5.4.2.11, 5.4.2.12). Catalysed by 2,3-bisphosphoglycerate-dependent phosphoglycerate mutase: ISF26_00950, ISF26_02025; 2,3-bisphosphoglycerate-independent phosphoglycerate mutase: ISF26_09830.
5. 2-Phospho-D-glycerate <=> Phosphoenolpyruvate. 2-Phospho-D-glycerate <=> Phosphoenolpyruvate + H2O (R00658, EC 4.2.1.11). Catalysed by enolase 1/2/3: eno (ISF26_22735).
6. Phosphoenolpyruvate => Pyruvate. ATP + Pyruvate <=> ADP + Phosphoenolpyruvate (R00200, EC 2.7.1.40). Catalysed by pyruvate kinase: ISF26_00670, pyk (ISF26_12680), pyk (ISF26_20335).

## Pyruvate oxidation, pyruvate => acetyl-CoA (module M00307, complete in this genome)
1. Pyruvate + Thiamin diphosphate => 2-(alpha-Hydroxyethyl)thiamine diphosphate. Pyruvate + Thiamin diphosphate <=> 2-(alpha-Hydroxyethyl)thiamine diphosphate + CO2 (R00014, EC 1.2.4.1). Catalysed by pyruvate dehydrogenase E1 component subunit alpha: pdhA (ISF26_04725), pdhA (ISF26_14125); pyruvate dehydrogenase E1 component subunit beta: ISF26_04720, ISF26_14135.
2. 2-(alpha-Hydroxyethyl)thiamine diphosphate + Enzyme N6-(lipoyl)lysine <=> [Dihydrolipoyllysine-residue acetyltransferase] S-acetyldihydrolipoyllysine + Thiamin diphosphate (R03270, EC 1.2.4.1). Catalysed by pyruvate dehydrogenase E1 component subunit alpha: pdhA; pyruvate dehydrogenase E1 component subunit beta: ISF26_04720, ISF26_14135.
3. [Dihydrolipoyllysine-residue acetyltransferase] S-acetyldihydrolipoyllysine <=> Acetyl-CoA + Enzyme N6-(dihydrolipoyl)lysine. Acetyl-CoA + Enzyme N6-(dihydrolipoyl)lysine <=> CoA + [Dihydrolipoyllysine-residue acetyltransferase] S-acetyldihydrolipoyllysine (R02569, EC 2.3.1.12). Catalysed by pyruvate dehydrogenase E2 component (dihydrolipoyllysine-residue acetyltransferase): ISF26_22155.
* Alternative to steps 1-3: Pyruvate => Acetyl-CoA. Pyruvate + CoA + NAD+ <=> Acetyl-CoA + CO2 + NADH + H+ (R00209, EC 1.2.1.104). Catalysed by pyruvate dehydrogenase E1 component subunit alpha: pdhA; pyruvate dehydrogenase E1 component subunit beta: ISF26_04720, ISF26_14135; dihydrolipoyl dehydrogenase: lpdA (ISF26_06565); pyruvate dehydrogenase E2 component (dihydrolipoyllysine-residue acetyltransferase): ISF26_22155.
4. Enzyme N6-(dihydrolipoyl)lysine <=> Enzyme N6-(lipoyl)lysine. Enzyme N6-(dihydrolipoyl)lysine + NAD+ <=> Enzyme N6-(lipoyl)lysine + NADH + H+ (R07618, EC 1.8.1.4). Catalysed by dihydrolipoyl dehydrogenase: lpdA.

## Glycolysis (Embden-Meyerhof pathway), glucose => pyruvate (module M00001, partly present)
1. alpha-D-Glucose => alpha-D-Glucose 6-phosphate. ATP + alpha-D-Glucose <=> ADP + alpha-D-Glucose 6-phosphate (R01786, EC 2.7.1.2). Catalysed by glucokinase: glk (ISF26_01340); glucokinase: ISF26_02900.
2. alpha-D-Glucose 6-phosphate <=> D-Fructose 6-phosphate (R13199, EC 5.3.1.9). Catalysed by glucose-6-phosphate isomerase: pgi (ISF26_06535).
3. D-Fructose 6-phosphate => D-Fructose 1,6-bisphosphate. Reaction R00756 or R05805. No gene is listed for this step.
4. D-Fructose 1,6-bisphosphate <=> Glycerone phosphate + D-Glyceraldehyde 3-phosphate (R01068, EC 4.1.2.13). Catalysed by fructose-bisphosphate aldolase, class II: ISF26_05415; fructose-bisphosphate aldolase, class I: ISF26_11110.
5. Glycerone phosphate <=> D-Glyceraldehyde 3-phosphate. Reaction R01015 (ISF26_11025), as in step 1 of module M00002.
6. D-Glyceraldehyde 3-phosphate <=> 3-Phospho-D-glyceroyl phosphate. Reaction R01061 (gap, ISF26_16420), as in step 2 of module M00002. Alternatively: Reaction R01063 (ISF26_16420), as in step 2 of module M00002.
7. 3-Phospho-D-glyceroyl phosphate <=> 3-Phospho-D-glycerate. Reaction R01512 (ISF26_22690), as in step 3 of module M00002.
8. 3-Phospho-D-glycerate <=> 2-Phospho-D-glycerate. Reaction R01518 (ISF26_00950, ISF26_02025, ISF26_09830), as in step 4 of module M00002.
9. 2-Phospho-D-glycerate <=> Phosphoenolpyruvate. Reaction R00658 (eno), as in step 5 of module M00002.
10. Phosphoenolpyruvate => Pyruvate. Reaction R00200 (ISF26_00670, pyk), as in step 6 of module M00002.

## Further reactions
* D-Fructose 1,6-bisphosphate => D-Fructose 6-phosphate. D-Fructose 1,6-bisphosphate + H2O <=> D-Fructose 6-phosphate + Orthophosphate (R00762, EC 3.1.3.11). Catalysed by fructose-1,6-bisphosphatase I: fbp (ISF26_23165); fructose-1,6-bisphosphatase II / sedoheptulose-1,7-bisphosphatase: glpX (ISF26_14640).
* beta-D-Glucose => beta-D-Glucose 6-phosphate. ATP + beta-D-Glucose <=> ADP + beta-D-Glucose 6-phosphate (R01600, EC 2.7.1.2). Catalysed by glucokinase: glk; glucokinase: ISF26_02900.
* alpha-D-Glucose 6-phosphate <=> beta-D-Glucose 6-phosphate (R02739, EC 5.3.1.9). Catalysed by glucose-6-phosphate isomerase: pgi.
* alpha-D-Glucose 6-phosphate <=> beta-D-Fructose 6-phosphate (R02740, EC 5.3.1.9). Catalysed by glucose-6-phosphate isomerase: pgi.
* Pyruvate <=> Phosphoenolpyruvate. ATP + Pyruvate + H2O <=> AMP + Phosphoenolpyruvate + Orthophosphate (R00199, EC 2.7.9.2). Catalysed by pyruvate, water dikinase: ppsA (ISF26_00610), ISF26_09840.
* Acetate => Acetyl-CoA. ATP + Acetate + CoA <=> AMP + Diphosphate + Acetyl-CoA (R00235, EC 6.2.1.1). Catalysed by acetyl-CoA synthetase: acs (ISF26_18850).
* Acetaldehyde <=> Acetate. Acetaldehyde + NADP+ + H2O <=> Acetate + NADPH + H+ (R00711, EC 1.2.1.-). Catalysed by aldehyde dehydrogenase: ISF26_17065.
* (S)-Lactate <=> Pyruvate. (S)-Lactate + NAD+ <=> Pyruvate + NADH + H+ (R00703, EC 1.1.1.27). Catalysed by L-lactate dehydrogenase: ISF26_12675.
* Ethanol <=> Acetaldehyde. Ethanol + NAD+ <=> Acetaldehyde + NADH + H+ (R00754, EC 1.1.1.1). Catalysed by S-(hydroxymethyl)glutathione dehydrogenase / alcohol dehydrogenase: ISF26_11805.
* D-Glucose 1-phosphate <=> alpha-D-Glucose 6-phosphate (R00959, EC 5.4.2.2). Catalysed by phosphoglucomutase: ISF26_08835.

## Modules complete in this genome
* Glycolysis, core module involving three-carbon compounds (M00002)
* Pyruvate oxidation, pyruvate => acetyl-CoA (M00307)
